Sterol Biosynthesis in Wheat blue dwarf phytoplasma
Subsystem of EMBL GEMs Wheat blue dwarf phytoplasma, a genome-scale metabolic model of Wheat blue dwarf phytoplasma. It holds 3 reactions.
The model file names no subsystems; reactions are grouped by the subsystem or pathway that their identifiers have in BiGG, VMH, KEGG or MetaCyc, so a group may be only a fragment of its pathway.

1. Mevalonate kinase  utp (MEVK4), EC 2.7.1.36
   UTP + R Mevalonate -> H+ + UDP + R 5 Phosphomevalonate  (cytosol)

2. Phosphomevalonate kinase (PMEVK), EC 2.7.4.2
   ATP + R 5 Phosphomevalonate -> ADP + R 5 Diphosphomevalonate  (cytosol)

3. Diphosphomevalonate decarboxylase (DPMVD), EC 4.1.1.33
   ATP + R 5 Diphosphomevalonate -> ADP + CO2 + Isopentenyl diphosphate + Phosphate  (cytosol)